CMP-KDO biosynthesis II (from D-arabinose 5-phosphate)

Organism: Solanum lycopersicum
Source: LycoCyc Gramene table (computationally predicted pathway/genome database)

Identifier: PWY-5111
Synonyms: CMP-3-deoxy-D-manno-octulosonate biosynthesis
Pathway class: CMP-sugar Biosynthesis; CMP-3-deoxy-D-manno-octulosonate Biosynthesis
Linked pathways: CMP-3-deoxy-β-D-manno-octulosonate -> Kdo transfer to lipid IVA (E. coli)
Evidence in the reference record: experimental
References: PMID 12754267, 12970500, 15070398, 11050325

Summary (from the reference record of this pathway):
General Information: The acid sugar 3-deoxy-α-D-manno-2-octulosonate (KDO), in addition to being an important component of the lipopolysaccharides of Gram-negative bacteria, is also a component of the rhamnogalacturonan II (RGII) pectin fraction of the primary cell walls of most higher plants, including dicots, monocots and gymnosperms [PMID 7958328, 9779594]. To date, the specific contribution of KDO to RGII function, as well as the pathway leading to the synthesis, activation and incorporation of KDO into this polysaccharide remain largely unknown. In order to be incorporated into cell wall polymers, KDO requires to be activated; free KDO cannot be directly incorporated. This activation occurs through the unusual coupling of KDO to the monophosphonucleotide CMP, rather than to the more common diphosphonucleotides [PMID 11050325]. Enzymatic steps: The first two steps of this pathway deal with the formation of KDO from aldehydo-D-arabinose 5-phosphate. The first reaction is catalyzed by a family of genes called KDOPS (3-deoxy-D-manno-octulosonate-8-phosphate synthase). The bacterial KDOPSs are grouped in two classes: Class I and Class II. It has been proposed that the plant KDOPSs belong to a third class (stable against thermal denaturation, dimeric and non-metallo-enzymes) [PMID 15070398]. No plant enzymes have yet been shown to catalyze reaction EC 3.1.3.45 [PMID 15070398]. The last step of the pathway corresponds to the activation step of KDO. This step is catalyzed by a 3-deoxy-manno-octulosonate cytidylyltransferase called CMP-3-deoxy-D-manno-2-octulosonate synthetase (CKS). To date the only characterized representative of plant CKSs is the maize ZmCKS [PMID 10829033]. Note on this pathway variant: This pathway is almost identical to its variant CMP-KDO biosynthesis I. The difference lies in the first step. Indeed, in plants (represented in this pathway), the origin of aldehydo-D-arabinose 5-phosphate is unknown and it was therefore judged inappropriate to include the isomerisation step of D-ribulose 5-phosphate into aldehydo-D-arabinose 5-phosphate in this pathways. This conversion, however, has not been disproved; but remains to be ascertained in plants.

Reactions in order:
1. D-arabinofuranose 5-phosphate + H2O + phosphoenolpyruvate => 3-deoxy-D-manno-octulosonate 8-phosphate + phosphate (EC 2.5.1.55; KDO-8PSYNTH-RXN)
   enzyme: 3-deoxy-8-phosphooctulonate synthase, encoded by SGN-U563187
2. 3-deoxy-D-manno-octulosonate 8-phosphate + H2O => 3-deoxy-α-D-manno-2-octulosonate + phosphate (EC 3.1.3.45; KDO-8PPHOSPHAT-RXN)
   no enzyme is linked to this step in the database
3. 3-deoxy-α-D-manno-2-octulosonate + CTP => CMP-3-deoxy-β-D-manno-octulosonate + diphosphate (EC 2.7.7.38; CPM-KDOSYNTH-RXN)
   enzyme: 3-deoxy-manno-octulosonate cytidylyltransferase, encoded by SGN-U573269

Genes (2): SGN-U563187, SGN-U573269
